Clusters of the STRING functional association network
Organism: Bacteroides stercoris
Each line gives the genes, then the name.

KWR53588.1, emrK, ybhF, ybhS, ybhR -> ABC-2 transporter, and HlyD family secretion protein
macA_1, macB_1, macB_2, ypdA, lytT -> Mixed, incl. LytTr DNA-binding domain, and Histidine kinase
mdtE_1, mdtB_1, czcC, yehU_1, yehT_1 -> Mixed, incl. LytTr DNA-binding domain, and Histidine kinase
fhs, hutU, ftcD, hutI, fchA, hutH, kstR2_1, tolC_5, srpA_2, mdtB_2, KWR55761.1, KWR55762.1, KWR55763.1, patA, folD -> Mixed, incl. Formate metabolic process, and One-carbon metabolic process
kstR2_1, tolC_5, srpA_2, mdtB_2, KWR55761.1 -> Mixed, incl. Nitrogen regulatory PII-like, alpha/beta, and Bacterial regulatory proteins, tetR family
fhs, hutU, ftcD, hutI, fchA, hutH, folD -> Formate metabolic process, and Tetrahydrofolate interconversion
KWR53384.1, KWR53385.1, aguA, KWR53387.1, glnQ, KWR53389.1, KWR53390.1, KWR53391.1, KWR53392.1, per1 -> Mixed, incl. Cellular amine metabolic process, and Carbon-nitrogen hydrolase
glnQ, KWR53389.1, KWR53390.1, KWR53391.1, KWR53392.1 -> Mixed, incl. Nitrogen regulatory protein PII/ATP phosphoribosyltransferase, C-terminal, and Cellular iron ion homeostasis
mepA_2, ydfG, potA, potB, ydcV, potD, yiaD_1, KWR56988.1, ptrA, KWR53101.1, yxlF, mepS -> Mixed, incl. Polyamine transport, and MetI-like superfamily
potA, potB, ydcV, potD, yiaD_1 -> Polyamine transport, and MetI-like superfamily
KWR56988.1, ptrA, KWR53101.1, yxlF, mepS -> Mixed, incl. NlpC/P60 family, and CAAX-box protein processing
sigR_1, carQ, ogt_1, KWR56046.1, rnhA, fmr2, speA, sigL_1, KWR56053.1, nucA_1, nucA_2, rnz, tag, sigW_2, KWR54020.1, KWR54021.1, KWR53130.1, KWR53131.1, mscL, prlC, KWR53137.1, ctpB_2 -> Mixed, incl. RNA polymerase sigma-70 like, and Non-specific endonuclease
sigR_1, carQ, ogt_1, KWR56046.1, rnhA, fmr2, speA, sigL_1, KWR56053.1, tag, sigW_2, KWR54020.1, KWR54021.1 -> Mixed, incl. RNA polymerase sigma-70 like, and Ornithine/DAP/Arg decarboxylase
sigR_1, carQ, sigW_2, KWR54020.1, KWR54021.1 -> RNA polymerase sigma-70 like, and Unfolded protein binding
rnhA, fmr2, speA, sigL_1, KWR56053.1 -> Mixed, incl. Ornithine/DAP/Arg decarboxylase, and RNA-DNA hybrid ribonuclease activity
KWR53130.1, KWR53131.1, mscL, prlC, KWR53137.1, ctpB_2 -> Mixed, incl. Peptidase M3A/M3B, and Crp-type HTH domain
eamA, KWR57781.1, KWR57782.1, stp, tpl, KWR56671.1, KWR56672.1, asnC_1, queH, KWR56055.1, KWR56067.1, KWR56068.1, rnhB, lrgA, yohK, KWR56229.1, eis, ybaN, queD, queE, KWR55193.1, queA_2, mazG, KWR54023.1, queF, queC, yhhQ, resA_1, KWR53004.1, KWR53005.1, tgt, yfiC, nrdD, pflA_2 -> Mixed, incl. Queuosine metabolic process, and Amino acid transport
eamA, KWR57781.1, KWR57782.1, stp, tpl, queH, KWR56055.1, KWR56067.1, KWR56068.1, rnhB, ybaN, queD, queE, KWR55193.1, queA_2, mazG, KWR54023.1, queF, queC, yhhQ, resA_1, tgt, yfiC, nrdD, pflA_2 -> Mixed, incl. Queuosine metabolic process, and L-lysine transport
eamA, KWR57781.1, KWR57782.1, stp, ybaN, queD, queE, KWR55193.1, queA_2, mazG, KWR54023.1, queF, queC, yhhQ, tgt, yfiC, nrdD, pflA_2 -> Mixed, incl. Queuosine metabolic process, and ATP-cone domain
queD, queE, queA_2, queF, queC, yhhQ, tgt, yfiC, nrdD, pflA_2 -> Queuosine metabolic process
queD, queE, queF, queC, yhhQ -> Queuosine metabolic process
tpl, queH, KWR56067.1, KWR56068.1, rnhB -> L-lysine transport, and RNA-DNA hybrid ribonuclease activity
KWR56671.1, KWR56672.1, asnC_1, lrgA, yohK, KWR56229.1, eis -> Mixed, incl. Cell death, and Acetyltransferase (GNAT) family
ileS, pyrG, pheT, pheS, lysS, ychF, gyrB_1, gyrA_1, gyrB_2, metG, argS, gltX, hisS, trpS2, asnS, glnS, tyrS, leuS, valS, proS, aspS, gyrA_2, serS -> tRNA aminoacylation, and DNA topoisomerase, type IIA-like domain superfamily
rnfA, rnfE, rnfG, rnfD, rnfC, rnfB, KWR57612.1, nqrF, nqrE, nqrD, nqrC, nqrB, nqrA, pepE_1, KWR57741.1, apbE, mntP, KWR55243.1, KWR55244.1, arnC, KWR55246.1, KWR55248.1, crcB -> Mixed, incl. Translocase, and Thiol protease
rnfA, rnfE, rnfG, rnfD, rnfC, rnfB, KWR57612.1, nqrF, nqrE, nqrD, nqrC, nqrB, nqrA, pepE_1, KWR57741.1 -> Translocase
nqrF, nqrE, nqrD, nqrC, nqrB, nqrA -> Sodium
ileS, pyrG, pheT, pheS, lysS, ychF, metG, argS, gltX, hisS, asnS, glnS, tyrS, leuS, valS, proS, aspS, serS -> tRNA aminoacylation
rnfE, rnfG, rnfD, rnfC, rnfB -> Electron transport
mntP, KWR55243.1, KWR55244.1, arnC, KWR55246.1 -> Mixed, incl. Steroid metabolic process, and Transition metal ion transmembrane transporter activity
ileS, pheT, pheS, lysS, metG, argS, gltX, asnS, glnS, tyrS, leuS, proS -> Aminoacyl-tRNA synthetase
KWR57098.1, fepA_1, KWR57116.1, KWR57129.1, KWR57130.1, KWR57178.1, KWR57179.1, KWR57213.1, KWR57214.1, KWR57215.1, KWR57259.1, KWR56413.1, KWR56414.1, fepA_2, KWR56418.1, fepA_3, KWR56421.1, KWR56508.1, KWR56509.1, KWR56546.1, KWR56547.1, KWR56616.1, KWR56617.1, KWR56631.1, cirA_2, btuB_1, KWR56689.1, KWR56002.1, KWR56003.1, KWR56008.1, KWR56009.1, KWR56109.1, KWR56110.1, KWR56111.1, KWR56112.1, KWR56152.1, KWR56153.1, KWR56243.1, KWR56244.1, KWR55574.1, KWR55575.1, KWR55614.1, KWR55615.1, KWR55250.1, KWR54228.1, KWR54229.1, KWR54230.1, KWR54231.1, KWR53990.1, fepA_4, KWR53998.1, KWR53108.1, KWR52592.1, KWR52593.1, fepA_6, KWR51722.1 -> TonB-dependent outer membrane protein, SusC/RagA, and RagB/SusD domain
KWR57098.1, fepA_1, KWR57116.1, KWR57129.1, KWR57130.1, KWR57178.1, KWR57179.1, KWR57259.1, KWR56413.1, KWR56414.1, fepA_2, KWR56418.1, fepA_3, KWR56421.1, KWR56508.1, KWR56509.1, KWR56546.1, KWR56547.1, KWR56616.1, KWR56617.1, KWR56631.1, cirA_2, btuB_1, KWR56689.1, KWR56002.1, KWR56003.1, KWR56008.1, KWR56009.1, KWR56152.1, KWR56153.1, KWR56243.1, KWR56244.1, KWR55574.1, KWR55575.1, KWR55614.1, KWR55615.1, fepA_4, KWR53998.1, KWR52592.1, KWR52593.1, fepA_6, KWR51722.1 -> TonB-dependent outer membrane protein, SusC/RagA, and RagB/SusD domain
KWR57098.1, fepA_1, KWR57116.1, KWR57129.1, KWR57130.1, KWR57178.1, KWR57179.1, KWR57259.1, KWR56413.1, KWR56414.1, fepA_2, KWR56418.1, KWR56508.1, KWR56509.1, KWR56546.1, KWR56547.1, KWR56616.1, KWR56617.1, KWR56631.1, cirA_2, btuB_1, KWR56689.1, KWR56002.1, KWR56003.1, KWR56008.1, KWR56009.1, KWR55574.1, KWR55575.1, KWR55614.1, KWR55615.1, fepA_4, KWR53998.1, KWR52592.1, KWR52593.1, fepA_6, KWR51722.1 -> TonB-dependent outer membrane protein, SusC/RagA, and RagB/SusD domain
KWR57098.1, fepA_1, KWR57116.1, KWR57129.1, KWR57130.1, KWR57259.1, fepA_2, KWR56418.1, KWR56508.1, KWR56509.1, KWR56546.1, KWR56547.1, KWR56631.1, cirA_2, KWR56002.1, KWR56003.1, KWR55614.1, KWR55615.1, fepA_4, KWR53998.1, KWR52592.1, KWR52593.1 -> Starch-binding associating with outer membrane, and TonB-dependent outer membrane protein SusC/RagA, conserved site
KWR57129.1, KWR57130.1, KWR57259.1, fepA_2, KWR56418.1, KWR56546.1, KWR56547.1, KWR56631.1, cirA_2, KWR56002.1, KWR56003.1, KWR55614.1, KWR55615.1, fepA_4, KWR53998.1, KWR52592.1, KWR52593.1 -> Starch-binding associating with outer membrane, and TonB-dependent outer membrane protein SusC/RagA, conserved site
KWR57259.1, KWR56631.1, cirA_2, KWR55614.1, KWR55615.1 -> Starch-binding associating with outer membrane, and Metallocarboxypeptidase activity
ileS, metG, argS, leuS, proS -> Aminoacyl-tRNA synthetase, class Ia, anticodon-binding
KWR57129.1, KWR57130.1, fepA_2, KWR56418.1, KWR56002.1, KWR56003.1, KWR52592.1, KWR52593.1 -> TonB-dependent outer membrane protein SusC/RagA, conserved site, and SusD-like 2
KWR57178.1, KWR57179.1, KWR56413.1, KWR56414.1, KWR56616.1, KWR56617.1, btuB_1, KWR56689.1, KWR56008.1, KWR56009.1, KWR55574.1, KWR55575.1, fepA_6, KWR51722.1 -> SusD family, and TonB-dependent outer membrane protein, SusC/RagA
